Fatty acid beta-oxidation in Acidithrix ferrooxidans

Class: Lipid metabolism. Proteins placed by automatic annotation (unreviewed entries).

Other members. Genes: echA6 (AXFE_13250, A0A0D8HIR9)
